# Aminoacyl-tRNA biosynthesis - Pseudomonas serboccidentalis
KEGG pathway plis00970
Organism: Pseudomonas serboccidentalis (Prokaryotes > Bacteria > other Gammaproteobacteria > Pseudomonas)
Derived from the reference map by orthology, which does not show that the pathway is active here.
Only part of this genome's gene assignments is listed here.
Class: Genetic Information Processing > Translation

Reactions
- L-Tyrosine => L-Tyrosyl-tRNA(Tyr). ATP + L-Tyrosine + tRNA(Tyr) <=> AMP + Diphosphate + L-Tyrosyl-tRNA(Tyr) (R02918, EC 6.1.1.1). Catalysed by tyrosyl-tRNA synthetase: tyrS (NN484_03830).
- L-Arginine => L-Arginyl-tRNA(Arg). ATP + L-Arginine + tRNA(Arg) <=> AMP + Diphosphate + L-Arginyl-tRNA(Arg) (R03646, EC 6.1.1.19). Catalysed by arginyl-tRNA synthetase: argS (NN484_14275).
- L-Asparaginyl-tRNA(Asn) => L-Aspartyl-tRNA(Asn). L-Asparaginyl-tRNA(Asn) + L-Glutamate + Orthophosphate + ADP <=> L-Aspartyl-tRNA(Asn) + L-Glutamine + ATP + H2O (R04212, EC 6.3.5.6). Catalysed by aspartyl-tRNA(Asn)/glutamyl-tRNA(Gln) amidotransferase subunit A: gatA (NN484_00800); aspartyl-tRNA(Asn)/glutamyl-tRNA(Gln) amidotransferase subunit B: gatB (NN484_00795); aspartyl-tRNA(Asn)/glutamyl-tRNA(Gln) amidotransferase subunit C: gatC (NN484_00805).
- L-Cysteine => L-Cysteinyl-tRNA(Cys). ATP + L-Cysteine + tRNA(Cys) <=> AMP + Diphosphate + L-Cysteinyl-tRNA(Cys) (R03650, EC 6.1.1.16). Catalysed by cysteinyl-tRNA synthetase: cysS (NN484_20565).
- L-Glutamine => Glutaminyl-tRNA. ATP + L-Glutamine + tRNA(Gln) <=> AMP + Diphosphate + Glutaminyl-tRNA (R03652, EC 6.1.1.18). Catalysed by glutaminyl-tRNA synthetase: NN484_20560.
- Glutaminyl-tRNA => L-Glutamyl-tRNA(Gln). Glutaminyl-tRNA + L-Glutamate + Orthophosphate + ADP <=> L-Glutamyl-tRNA(Gln) + L-Glutamine + ATP + H2O (R03905, EC 6.3.5.7). Catalysed by aspartyl-tRNA(Asn)/glutamyl-tRNA(Gln) amidotransferase subunit A: gatA; aspartyl-tRNA(Asn)/glutamyl-tRNA(Gln) amidotransferase subunit B: gatB; aspartyl-tRNA(Asn)/glutamyl-tRNA(Gln) amidotransferase subunit C: gatC.
- Glycine => Glycyl-tRNA(Gly). ATP + Glycine + tRNA(Gly) <=> AMP + Diphosphate + Glycyl-tRNA(Gly) (R03654, EC 6.1.1.14). Catalysed by glycyl-tRNA synthetase alpha chain: glyQ (NN484_06920); glycyl-tRNA synthetase beta chain: glyS (NN484_06915).
- L-Histidine => L-Histidyl-tRNA(His). ATP + L-Histidine + tRNA(His) <=> AMP + Diphosphate + L-Histidyl-tRNA(His) (R03655, EC 6.1.1.21). Catalysed by histidyl-tRNA synthetase: hisS (NN484_25170).
- L-Isoleucine => L-Isoleucyl-tRNA(Ile). ATP + L-Isoleucine + tRNA(Ile) <=> AMP + Diphosphate + L-Isoleucyl-tRNA(Ile) (R03656, EC 6.1.1.5). Catalysed by isoleucyl-tRNA synthetase: ileS (NN484_12180).
- L-Leucine => L-Leucyl-tRNA. ATP + L-Leucine + tRNA(Leu) <=> AMP + Diphosphate + L-Leucyl-tRNA (R03657, EC 6.1.1.4). Catalysed by leucyl-tRNA synthetase: leuS (NN484_12750).
- L-Lysine => L-Lysyl-tRNA. ATP + L-Lysine + tRNA(Lys) <=> AMP + Diphosphate + L-Lysyl-tRNA (R03658, EC 6.1.1.6). Catalysed by lysyl-tRNA synthetase, class II: lysS (NN484_01885).
- L-Methionine => L-Methionyl-tRNA. ATP + L-Methionine + tRNA(Met) <=> AMP + Diphosphate + L-Methionyl-tRNA (R03659, EC 6.1.1.10). Catalysed by methionyl-tRNA synthetase: metG (NN484_15555).
- L-Methionyl-tRNA + 10-Formyltetrahydrofolate <=> Tetrahydrofolate + N-Formylmethionyl-tRNA (R03940, EC 2.1.2.9). Catalysed by methionyl-tRNA formyltransferase: fmt (NN484_06955).
- L-Phenylalanine => L-Phenylalanyl-tRNA(Phe). ATP + L-Phenylalanine + tRNA(Phe) <=> AMP + Diphosphate + L-Phenylalanyl-tRNA(Phe) (R03660, EC 6.1.1.20). Catalysed by phenylalanyl-tRNA synthetase alpha chain: pheS (NN484_17540); phenylalanyl-tRNA synthetase beta chain: pheT (NN484_17535).
- L-Proline => L-Prolyl-tRNA(Pro). ATP + L-Proline + tRNA(Pro) <=> AMP + Diphosphate + L-Prolyl-tRNA(Pro) (R03661, EC 6.1.1.15). Catalysed by prolyl-tRNA synthetase: NN484_02565.
- L-Serine => L-Seryl-tRNA(Ser). ATP + L-Serine + tRNA(Ser) <=> AMP + Diphosphate + L-Seryl-tRNA(Ser) (R03662, EC 6.1.1.11). Catalysed by seryl-tRNA synthetase: serS (NN484_20830).
- L-Threonine => L-Threonyl-tRNA(Thr). ATP + L-Threonine + tRNA(Thr) <=> AMP + Diphosphate + L-Threonyl-tRNA(Thr) (R03663, EC 6.1.1.3). Catalysed by threonyl-tRNA synthetase: thrS (NN484_17560).
- L-Aspartate => L-Aspartyl-tRNA(Asp). tRNA(Asp) + L-Aspartate + ATP <=> L-Aspartyl-tRNA(Asp) + Diphosphate + AMP (R05577, EC 6.1.1.12). Catalysed by aspartyl-tRNA synthetase: aspS (NN484_15060).
- L-Glutamate => L-Glutamyl-tRNA(Glu). tRNA(Glu) + L-Glutamate + ATP <=> L-Glutamyl-tRNA(Glu) + Diphosphate + AMP (R05578, EC 6.1.1.17). Catalysed by glutamyl-tRNA synthetase: gltX (NN484_17895).
- L-Serine => L-Seryl-tRNA(Sec). ATP + L-Serine + tRNA(Sec) <=> AMP + Diphosphate + L-Seryl-tRNA(Sec) (R08218, EC 6.1.1.11). Catalysed by seryl-tRNA synthetase: serS.
- L-Seryl-tRNA(Sec) => L-Selenocysteinyl-tRNA(Sec). L-Seryl-tRNA(Sec) + Selenophosphoric acid <=> L-Selenocysteinyl-tRNA(Sec) + Orthophosphate (R08219, EC 2.9.1.1). Catalysed by L-seryl-tRNA(Ser) seleniumtransferase: selA (NN484_21335).

Other genes on the map
- NN484_17730: tRNA-Asp [K14221]
- NN484_17735: tRNA-Asp [K14221]
- NN484_27245: tRNA-Asp [K14221]
